# Protein export - Bacillus caldolyticus
KEGG pathway bcal03060
Organism: Bacillus caldolyticus (Prokaryotes > Bacteria > Bacilli > Geobacillus)
Projected from a reference pathway through KEGG orthologs, so not all of it need apply to this organism.
Class: Genetic Information Processing > Folding, sorting and degradation

The protein export is the active transport of proteins from the cytoplasm to the exterior of the cell, or to the periplasmic compartment in Gram-negative bacteria. The sec dependent pathway is the general protein export system that transports newly synthesized proteins into or across the cell membrane. The translocation channel is formed from a conserved trimeric membrane protein complex, called the Sec61/SecY complex. The twin-arginine translocation (Tat) pathway is another protein transport system that transports folded proteins in bacteria, archaea, and chloroplasts. Many Tat systems comprise three functionally different membrane proteins, TatA, TatB, and TatC, but TatA and TatE seem to have overlapping functions, with TatA having by far the more important role.

## Genes
  CWI35_09760: preprotein translocase subunit SecY [K03076]
  CWI35_09955: preprotein translocase subunit SecE [K03073]
  CWI35_12740: preprotein translocase subunit SecG [K03075]
  CWI35_15355: protein translocase subunit SecDF [K12257]
  yajC (CWI35_15335): preprotein translocase subunit YajC [K03210]
  CWI35_10560: OxaA precursor [K03217]
  CWI35_01080: hypothetical protein [K03217]
  secA2 (CWI35_12070): accessory Sec system translocase SecA2 [K03070; EC 7.4.2.8]
  CWI35_12390: preprotein translocase subunit SecA [K03070; EC 7.4.2.8]
  CWI35_04280: signal recognition particle protein [K03106; EC 3.6.5.4]
  ffs (CWI35_10445): signal recognition particle sRNA large type [K01983]
  CWI35_04290: signal recognition particle-docking protein FtsY [K03110]
  CWI35_02570: twin-arginine translocase TatA/TatE family subunit [K03116]
  CWI35_09060: twin-arginine translocase TatA/TatE family subunit [K03116]
  tatC (CWI35_09055): twin-arginine translocase subunit TatC [K03118]
  lepB (CWI35_04245): signal peptidase I [K03100; EC 3.4.21.89]
  lepB (CWI35_06765): signal peptidase I [K03100; EC 3.4.21.89]
  CWI35_04530: lipoprotein signal peptidase [K03101; EC 3.4.23.36]
